Complex: Predicted complex CLCN3-CYP26B1-ICOSLG
Organism: Homo sapiens
Complex Portal accession: CPX-14885

Components:
1. ICOSLG (ICOS ligand, UniProt O75144)
2. CLCN3 (H(+)/Cl(-) exchange transporter 3, UniProt P51790)
3. CYP26B1 (Cytochrome P450 26B1, UniProt Q9NR63)

hu.MAP: huMAP3_07074.1
Evidence: machine learning method evidence used in automatic assertion (ECO:0008004)